External stimuli response > symbiont
Tarenaya hassleriana, MapMan bin assignment (PLAZA 5.0)

Identifier: 26.10
Parent bin: External stimuli response
Child terms with annotated genes: External stimuli response > symbiont > symbiosis signalling pathway (16)

External stimuli response > symbiont > symbiosis signalling pathway (16):
THA.LOC104799051, THA.LOC104801104, THA.LOC104801645, THA.LOC104803900, THA.LOC104805001, THA.LOC104806445, THA.LOC104807396, THA.LOC104809320, THA.LOC104809819, THA.LOC104810367, THA.LOC104811470, THA.LOC104813049, THA.LOC104815171, THA.LOC104817155, THA.LOC104819685, THA.LOC104819814
